One subsystem of EMBL GEMs Wenxinia saemankumensis DSM 100565, a genome-scale metabolic model of Wenxinia saemankumensis DSM 100565: 14 reactions and 13 genes.
The model file names no subsystems; reactions are grouped by the subsystem or pathway that their identifiers have in BiGG, VMH, KEGG or MetaCyc, so a group may be only a fragment of its pathway.

1. Glucose 6-phosphate dehydrogenase, EC 1.1.1.49
   D-Glucose 6-phosphate + NADP+ <-> 6-phospho-D-glucono-1,5-lactone + H+ + NADPH  (cytosol)
   Genes: WP_073325603.1

2. 6-phosphogluconolactonase, EC 3.1.1.31
   6-phospho-D-glucono-1,5-lactone + H2O -> 6-Phospho-D-gluconate + H+  (cytosol)
   Genes: WP_073325487.1 or WP_073325607.1

3. 6-phosphogluconate dehydratase, EC 4.2.1.12
   6-Phospho-D-gluconate -> 2-Dehydro-3-deoxy-D-gluconate 6-phosphate + H2O  (cytosol)
   Genes: WP_073333495.1

4. 2-dehydro-3-deoxy-phosphogluconate aldolase, EC 4.1.2.55
   2-Dehydro-3-deoxy-D-gluconate 6-phosphate -> Glyceraldehyde 3-phosphate + Pyruvate  (cytosol)
   Genes: WP_073333500.1

5. Transaldolase, EC 2.2.1.2
   Glyceraldehyde 3-phosphate + Sedoheptulose 7-phosphate <-> D-Erythrose 4-phosphate + D-Fructose 6-phosphate  (cytosol)
   Genes: WP_073332843.1

6. Sedoheptulose 1,7-bisphosphate D-glyceraldehyde-3-phosphate-lyase, EC 4.1.2.13
   Sedoheptulose 1,7-bisphosphate <-> Dihydroxyacetone phosphate + D-Erythrose 4-phosphate  (cytosol)
   Genes: WP_073332145.1

7. Transketolase, EC 2.2.1.1
   D-Erythrose 4-phosphate + D-Xylulose 5-phosphate <-> D-Fructose 6-phosphate + Glyceraldehyde 3-phosphate  (cytosol)
   Genes: WP_073327491.1

8. Transketolase, EC 2.2.1.1
   Alpha-D-Ribose 5-phosphate + D-Xylulose 5-phosphate <-> Glyceraldehyde 3-phosphate + Sedoheptulose 7-phosphate  (cytosol)
   Genes: WP_073327491.1

9. Phosphofructokinase (s7p), EC 2.7.1.11
   ATP + Sedoheptulose 7-phosphate -> ADP + H+ + Sedoheptulose 1,7-bisphosphate  (cytosol)

10. Phosphogluconate dehydrogenase, EC 1.1.1.44
   6-Phospho-D-gluconate + NADP+ -> CO2 + NADPH + D-Ribulose 5-phosphate  (cytosol)
   Genes: WP_073327880.1

11. Ribulose 5-phosphate 3-epimerase, EC 5.1.3.1
   D-Ribulose 5-phosphate <-> D-Xylulose 5-phosphate  (cytosol)
   Genes: WP_073326694.1

12. Ribose-5-phosphate isomerase, EC 5.3.1.6
   Alpha-D-Ribose 5-phosphate <-> D-Ribulose 5-phosphate  (cytosol)
   Genes: WP_073326487.1 or WP_073332868.1

13. Glucose 6 phosphate isomerase, EC 5.3.1.9
   D-Glucose 6-phosphate <-> Beta D glucose 6 phosphate  (cytosol)
   Genes: WP_073325609.1

14. Beta-D-Glucose-6-phosphate NADP+ 1-oxoreductase, EC 1.1.1.49
   NADP+ + Beta D glucose 6 phosphate -> 6-phospho-D-glucono-1,5-lactone + H+ + NADPH  (cytosol)
   Genes: WP_073325603.1

Genes: WP_073333500.1, WP_073333495.1, WP_073332145.1, WP_073325603.1, WP_073325609.1, WP_073327880.1, WP_073325487.1, WP_073325607.1, WP_073326694.1, WP_073326487.1, WP_073332868.1, WP_073332843.1, WP_073327491.1

Subsystem: Pentose phosphate pathway